CTP biosynthesis via de novo pathway in Thermocrinis ruber

Class: Pyrimidine metabolism. Proteins placed by automatic annotation (unreviewed entries).

Sub-pathway: UDP from UMP (UMPK route)
Step 1 of 1: UMP kinase (EC 2.7.4.22). Genes: pyrH (THERU_01900, W0DAU5)
  UMP + ATP = UDP + ADP [RHEA:24400]

Sub-pathway: CTP from UDP
Step 2 of 2: CTP synthase (glutamine hydrolyzing) (EC 6.3.4.2). Genes: pyrG (THERU_02840, W0DBB2)
  UTP + L-glutamine + ATP + H2O = CTP + L-glutamate + ADP + phosphate + 2 H(+) [RHEA:26426]
  UTP + NH4(+) + ATP = CTP + ADP + phosphate + 2 H(+) [RHEA:16597]
  L-glutamine + H2O = L-glutamate + NH4(+) [RHEA:15889]
